A KEGG organism pathway
Organism: Rhizosphaericola mali (Prokaryotes > Bacteria > Bacteroidota > Rhizosphaericola)
The steps and any description are KEGG's general ones. This genome's genes are matched to them by orthology.

Reactions:
- L-Glutamate => L-Glutamyl 5-phosphate. ATP + L-Glutamate <=> ADP + L-Glutamyl 5-phosphate (R00239, EC 2.7.2.11). Catalysed by glutamate 5-kinase: proB (E0W69_004025).
- L-Glutamyl 5-phosphate => L-Glutamate 5-semialdehyde. L-Glutamate 5-semialdehyde + Orthophosphate + NADP+ <=> L-Glutamyl 5-phosphate + NADPH + H+ (R03313, EC 1.2.1.41). Catalysed by glutamate-5-semialdehyde dehydrogenase: E0W69_004030.

This pathway is Carbapenem biosynthesis - Rhizosphaericola mali.
KEGG pathway arac00332
Class: Metabolism > Biosynthesis of other secondary metabolites
